Ether lipid biosynthesis in Sylvietta virens

Class: Glycerolipid metabolism. Proteins placed by automatic annotation (unreviewed entries).

Member: alkylglycerone-phosphate synthase (EC 2.5.1.26). Genes: Agps_0 (SYLVIR_R11810, A0A7L0KMP9), Agps_2 (SYLVIR_R11823, A0A7L0KPC1), Agps_1 (SYLVIR_R11816, A0A7L0KPH1)
  a long chain fatty alcohol + a 1-acylglycerone 3-phosphate = a 1-O-alkylglycerone 3-phosphate + a long-chain fatty acid + H(+) [RHEA:36171]
